Pathway: Butanoate metabolism - Desulfosarcina ovata subsp. sediminis
KEGG pathway dov00650
Organism: Desulfosarcina ovata subsp. sediminis (Prokaryotes > Bacteria > Thermodesulfobacteriota > Desulfosarcina)
Projected from a reference pathway through KEGG orthologs, so not all of it need apply to this organism.
Class: Metabolism > Carbohydrate metabolism

GABA (gamma-Aminobutyrate) shunt (module M00027, complete in this genome)
1. L-Glutamate => 4-Aminobutanoate. L-Glutamate <=> 4-Aminobutanoate + CO2 (R00261, EC 4.1.1.15). Catalysed by glutamate decarboxylase: DSCO28_17860.
2. 4-Aminobutanoate <=> Succinate semialdehyde. 4-Aminobutanoate + 2-Oxoglutarate <=> Succinate semialdehyde + L-Glutamate (R01648, EC 2.6.1.19). Catalysed by 4-aminobutyrate aminotransferase / (S)-3-amino-2-methylpropionate transaminase / 5-aminovalerate transaminase: gabT (DSCO28_57980).
3. Succinate semialdehyde => Succinate. Succinate semialdehyde + NAD+ + H2O <=> Succinate + NADH + H+ (R00713, EC 1.2.1.16). Catalysed by succinate-semialdehyde dehydrogenase / glutarate-semialdehyde dehydrogenase: gabD (DSCO28_57820). Alternatively: Succinate semialdehyde + NADP+ + H2O <=> Succinate + NADPH + H+ (R00714, EC 1.2.1.16, 1.2.1.79). Catalysed by succinate-semialdehyde dehydrogenase / glutarate-semialdehyde dehydrogenase: gabD.

Ketone body biosynthesis, acetyl-CoA => acetoacetate/3-hydroxybutyrate/acetone (module M00088, partly present)
1. Acetyl-CoA <=> Acetoacetyl-CoA. 2 Acetyl-CoA <=> CoA + Acetoacetyl-CoA (R00238, EC 2.3.1.9). Catalysed by acetyl-CoA C-acetyltransferase: DSCO28_05170, DSCO28_10760, DSCO28_15380, DSCO28_15430, thl_1 (DSCO28_15930), DSCO28_17290, DSCO28_17370, DSCO28_19960, DSCO28_44060, DSCO28_67860, thl_2 (DSCO28_71510).
2. Acetoacetyl-CoA + Acetyl-CoA => (S)-3-Hydroxy-3-methylglutaryl-CoA. (S)-3-Hydroxy-3-methylglutaryl-CoA + CoA <=> Acetyl-CoA + H2O + Acetoacetyl-CoA (R01978, EC 2.3.3.10). Catalysed by hydroxymethylglutaryl-CoA synthase: DSCO28_15440.
3. (S)-3-Hydroxy-3-methylglutaryl-CoA => Acetoacetate + Acetyl-CoA. (S)-3-Hydroxy-3-methylglutaryl-CoA <=> Acetyl-CoA + Acetoacetate (R01360, EC 4.1.3.4). Catalysed by hydroxymethylglutaryl-CoA lyase: DSCO28_26000, DSCO28_46080, DSCO28_50240.
4. Acetoacetate <=> (R)-3-Hydroxybutanoate. Reaction R01361. No gene is listed for this step.
5. From the product of step 3: Acetoacetate => Acetone. Reaction R01366. No gene is listed for this step.

Further reactions
- Acetoacetate => Acetoacetyl-CoA. ATP + Acetoacetate + CoA <=> AMP + Diphosphate + Acetoacetyl-CoA (R01357, EC 6.2.1.16). Catalysed by acetoacetyl-CoA synthetase: DSCO28_52100.
- Succinate <=> Fumarate. Quinone + Succinate <=> Hydroquinone + Fumarate (R02164, EC 1.3.5.1). Catalysed by succinate dehydrogenase flavoprotein subunit: sdhA (DSCO28_22280); succinate dehydrogenase iron-sulfur subunit: DSCO28_22290; succinate dehydrogenase cytochrome b subunit: DSCO28_22270.
- (R)-Malate <=> Pyruvate. (R)-Malate + NAD+ <=> Pyruvate + CO2 + NADH + H+ (R00215, EC 1.1.1.83). Catalysed by tartrate dehydrogenase/decarboxylase / D-malate dehydrogenase: DSCO28_57860.
- Pyruvate => (S)-2-Acetolactate. (S)-2-Acetolactate + CO2 <=> 2 Pyruvate (R00226, EC 2.2.1.6). Catalysed by acetolactate synthase I/II/III large subunit: ilvB-2 (DSCO28_06910), DSCO28_26060; acetolactate synthase I/III small subunit: ilvH_1 (DSCO28_06900), ilvH_2 (DSCO28_09430).
- Pyruvate => Acetyl-CoA. 2 Reduced ferredoxin + Acetyl-CoA + CO2 + 2 H+ <=> 2 Oxidized ferredoxin + Pyruvate + CoA (R01196, EC 1.2.7.1, 1.2.7.11). Catalysed by 2-oxoglutarate/2-oxoacid ferredoxin oxidoreductase subunit alpha: DSCO28_01160, DSCO28_05370, korA (DSCO28_17800), DSCO28_44620; 2-oxoglutarate/2-oxoacid ferredoxin oxidoreductase subunit beta: DSCO28_01170, DSCO28_05380, korB (DSCO28_17790), DSCO28_44630; pyruvate-ferredoxin/flavodoxin oxidoreductase: poR_1 (DSCO28_25980), poR_2 (DSCO28_33650).
- Crotonoyl-CoA <=> (S)-3-Hydroxybutanoyl-CoA. (S)-3-Hydroxybutanoyl-CoA <=> Crotonoyl-CoA + H2O (R03026, EC 4.2.1.150). Catalysed by short-chain-enoyl-CoA hydratase: crt2 (DSCO28_02560), DSCO28_15940, crt_2 (DSCO28_17280), DSCO28_25920, DSCO28_47490, yngF (DSCO28_50230), crt_3 (DSCO28_52380), crt_4 (DSCO28_65530), DSCO28_71500.
- (S)-3-Hydroxybutanoyl-CoA <=> Acetoacetyl-CoA. (S)-3-Hydroxybutanoyl-CoA + NAD+ <=> Acetoacetyl-CoA + NADH + H+ (R01975, EC 1.1.1.35). Catalysed by 3-hydroxyacyl-CoA dehydrogenase: DSCO28_48470.
- (S)-3-Hydroxybutanoyl-CoA <=> Acetoacetyl-CoA. (S)-3-Hydroxybutanoyl-CoA + NADP+ <=> Acetoacetyl-CoA + NADPH + H+ (R01976, EC 1.1.1.157). Catalysed by 3-hydroxybutyryl-CoA dehydrogenase: DSCO28_15390, hbd_1 (DSCO28_15920), DSCO28_32490, DSCO28_44050, DSCO28_47470, DSCO28_56280, hbd_2 (DSCO28_65550), DSCO28_71520.
- (R)-3-Hydroxybutanoyl-CoA <=> Crotonoyl-CoA. (R)-3-Hydroxybutanoyl-CoA <=> Crotonoyl-CoA + H2O (R03027, EC 4.2.1.55). Catalysed by 3-hydroxybutyryl-CoA dehydratase: phaJ (DSCO28_47180).
- (R)-3-Hydroxybutanoyl-CoA <=> Poly-beta-hydroxybutyrate. n (R)-3-Hydroxybutanoyl-CoA <=> Poly-beta-hydroxybutyrate + n CoA (R04254, EC 2.3.1.304). Catalysed by poly[(R)-3-hydroxyalkanoate] polymerase subunit PhaC: phbC_1 (DSCO28_09750), phbC_2 (DSCO28_30760); poly[(R)-3-hydroxyalkanoate] polymerase subunit PhaE: DSCO28_09760, DSCO28_30770.
- Maleic acid <=> Fumarate (R01087, EC 5.2.1.1). Catalysed by maleate isomerase: DSCO28_56530.
- 2-Hydroxyglutarate <=> 2-Hydroxyglutaryl-CoA. Acetyl-CoA + 2-Hydroxyglutarate <=> Acetate + 2-Hydroxyglutaryl-CoA (R04000, EC 2.8.3.12). Catalysed by glutaconate CoA-transferase, subunit B: DSCO28_17840, DSCO28_22600.
- Glutaconyl-1-CoA => Crotonoyl-CoA. Glutaconyl-1-CoA <=> Crotonoyl-CoA + CO2 (R03028, EC 7.2.4.5). Catalysed by glutaconyl-CoA decarboxylase subunit alpha: DSCO28_25370, DSCO28_61390; carboxybiotin decarboxylase: DSCO28_40090.
- Succinyl-CoA <=> Succinate. Succinyl-CoA + Acetate <=> Acetyl-CoA + Succinate (R10343, EC 2.8.3.18). Catalysed by succinyl-CoA:acetate CoA-transferase: DSCO28_63970.

Other genes on the map
- DSCO28_17850: glutaconate CoA-transferase subunit
- DSCO28_22610: glutaconate CoA-transferase subunit

Modules complete in this genome
- GABA (gamma-Aminobutyrate) shunt (M00027)
